L-leucine biosynthesis in Clostridium kluyveri DSM 555

Class: Amino-acid biosynthesis. Proteins placed by automatic annotation (unreviewed entries).

Sub-pathway: L-leucine from 3-methyl-2-oxobutanoate
Step 1 of 4: 2-isopropylmalate synthase (EC 2.3.3.13). Genes: leuA1 (CKL_0047, A5N495)
  3-methyl-2-oxobutanoate + acetyl-CoA + H2O = (2S)-2-isopropylmalate + CoA + H(+) [RHEA:21524]
Step 2 of 4: 3-isopropylmalate dehydratase (EC 4.2.1.33). Genes: leuD (CKL_2158, A5MZ74)
  (2R,3S)-3-isopropylmalate = (2S)-2-isopropylmalate [RHEA:32287]
Step 3 of 4: 3-isopropylmalate dehydrogenase (EC 1.1.1.85). Genes: leuB (CKL_2157, A5MZ73)
  (2R,3S)-3-isopropylmalate + NAD(+) = 4-methyl-2-oxopentanoate + CO2 + NADH [RHEA:32271]
Step 4 of 4: branched-chain-amino-acid transaminase (EC 2.6.1.42). Genes: ilvE3 (CKL_3620, A5N3B4)
  L-isoleucine + 2-oxoglutarate = (S)-3-methyl-2-oxopentanoate + L-glutamate [RHEA:24801]
  L-valine + 2-oxoglutarate = 3-methyl-2-oxobutanoate + L-glutamate [RHEA:24813]
  L-leucine + 2-oxoglutarate = 4-methyl-2-oxopentanoate + L-glutamate [RHEA:18321]
